Sulfur metabolism in unclassified Oscillospiraceae (metagenomic species pangenome msp_0855)
Subsystem of Gut microbiome atlas model msp_0855, a genome-scale metabolic model of unclassified Oscillospiraceae (metagenomic species pangenome msp_0855). It holds 4 reactions.
The model file names no subsystems; reactions are grouped by the subsystem or pathway that their identifiers have in BiGG, VMH, KEGG or MetaCyc, so a group may be only a fragment of its pathway.

- H2O + 3-phosphoadenylylsulfate → Phosphate + H+ + APS in the cytosol. 3'-Phospho-5'-adenylyl sulfate 3'(2')-phosphohydrolase (EC 3.1.3.7), no gene assigned.
- 3-phosphoadenylylsulfate + trdrd → Adenosine 3-5-bisphosphate + Sulfite + trdox in the cytosol. adenosine 3',5'-bisphosphate,sulfite:oxidized-thioredoxin oxidoreductase (EC 1.8.4.8), no gene assigned.
- H2O + O2 + Sulfite → H2O2 + Sulfate + H+ in the cytosol. Sulfite:oxygen oxidoreductase (EC 1.8.3.1), no gene assigned.
- 3 NADPH + 4 H+ + Sulfite → 3 H2O + 3 NADP + H2S in the cytosol. hydrogen-sulfide:NADP+ oxidoreductase (EC 1.8.1.2, 1.8.2.2), no gene assigned.